Organism: Chlorobaculum parvum NCIB 8327. Proteins placed by automatic annotation (unreviewed entries).

Sub-pathway: L-glutamate 5-semialdehyde from L-glutamate
Step 1 of 2: glutamate 5-kinase (EC 2.7.2.11). Genes: proB (Cpar_1553, B3QPU8)
  L-glutamate + ATP = L-glutamyl 5-phosphate + ADP [RHEA:14877]

Sub-pathway: L-proline from L-glutamate 5-semialdehyde
Step 1 of 1: pyrroline-5-carboxylate reductase (EC 1.5.1.2). Genes: proC (Cpar_1985, B3QLD6)
  L-proline + NAD(+) = (S)-1-pyrroline-5-carboxylate + NADH + 2 H(+) [RHEA:14105]
  L-proline + NADP(+) = (S)-1-pyrroline-5-carboxylate + NADPH + 2 H(+) [RHEA:14109]

Pathway: L-proline biosynthesis (amino-acid biosynthesis) in Chlorobaculum parvum NCIB 8327.
